Organism: Streptomyces zhaozhouensis. Proteins placed by automatic annotation (unreviewed entries).

Sub-pathway: (S)-tetrahydrodipicolinate from L-aspartate
Step 1 of 4: aspartate kinase (EC 2.7.2.4). Genes: SAMN06297387_13319 (A0A286E9V0)
  L-aspartate + ATP = 4-phospho-L-aspartate + ADP [RHEA:23776]
Step 2 of 4: aspartate-semialdehyde dehydrogenase (EC 1.2.1.11). Genes: asd (SAMN06297387_103401, A0A286DT61)
  L-aspartate 4-semialdehyde + phosphate + NADP(+) = 4-phospho-L-aspartate + NADPH + H(+) [RHEA:24284]
Step 3 of 4: 4-hydroxy-tetrahydrodipicolinate synthase (EC 4.3.3.7). Genes: dapA (SAMN06297387_101113, A0A286DIB0), dapA (SAMN06297387_118127, A0A286E1A2)
  L-aspartate 4-semialdehyde + pyruvate = (2S,4S)-4-hydroxy-2,3,4,5-tetrahydrodipicolinate + H2O + H(+) [RHEA:34171]
Step 4 of 4: 4-hydroxy-tetrahydrodipicolinate reductase (EC 1.17.1.8). Genes: dapB (SAMN06297387_118122, A0A286E1A3)
  (S)-2,3,4,5-tetrahydrodipicolinate + NADP(+) + H2O = (2S,4S)-4-hydroxy-2,3,4,5-tetrahydrodipicolinate + NADPH + H(+) [RHEA:35331]
  (S)-2,3,4,5-tetrahydrodipicolinate + NAD(+) + H2O = (2S,4S)-4-hydroxy-2,3,4,5-tetrahydrodipicolinate + NADH + H(+) [RHEA:35323]

Sub-pathway: LL-2,6-diaminopimelate from (S)-tetrahydrodipicolinate (succinylase route)
Step 1 of 3: 2,3,4,5-tetrahydropyridine-2,6-dicarboxylate N-succinyltransferase (EC 2.3.1.117). Genes: dapD (SAMN06297387_101115, A0A286DIL9)
  (S)-2,3,4,5-tetrahydrodipicolinate + succinyl-CoA + H2O = (S)-2-succinylamino-6-oxoheptanedioate + CoA [RHEA:17325]

Sub-pathway: DL-2,6-diaminopimelate from LL-2,6-diaminopimelate
Step 1 of 1: diaminopimelate epimerase (EC 5.1.1.7). Genes: dapF (SAMN06297387_11532, A0A286DZU3)
  (2S,6S)-2,6-diaminopimelate = meso-2,6-diaminopimelate [RHEA:15393]

Sub-pathway: L-lysine from DL-2,6-diaminopimelate
Step 1 of 1: diaminopimelate decarboxylase (EC 4.1.1.20). Genes: lysA (SAMN06297387_101632, A0A286DL76)
  meso-2,6-diaminopimelate + H(+) = L-lysine + CO2 [RHEA:15101]

Pathway: L-lysine biosynthesis via DAP pathway (amino-acid biosynthesis) in Streptomyces zhaozhouensis.
